Organism: Carica papaya
Source: PapayaCyc enzyme list, placed on PMN pathways by enzyme name (computationally predicted pathway/genome database)

Reactions in order:
1. NAD(P)H + 2-oxoglutarate + ammonium + H+ <=> NAD(P)+ + H2O + L-glutamate (EC 1.4.1.3)
   enzyme: glutamate dehydrogenase, encoded by EVM.TU.SUPERCONTIG_51.115, EVM.TU.SUPERCONTIG_98.28, EVM.TU.SUPERCONTIG_13.219, EVM.TU.SUPERCONTIG_131.30, EVM.TU.SUPERCONTIG_131.31

Genes (5): EVM.TU.SUPERCONTIG_51.115, EVM.TU.SUPERCONTIG_98.28, EVM.TU.SUPERCONTIG_13.219, EVM.TU.SUPERCONTIG_131.30, EVM.TU.SUPERCONTIG_131.31

The pathway described above is: L-glutamate biosynthesis II

Identifier: GLUTAMATE-SYN2-PWY
Pathway class: L-glutamate Biosynthesis
Evidence in the reference record: computational

Summary (from the reference record of this pathway):
Summary from MetaCyc: Glutamate is biosynthesized in the mitochondrion from the tricarboxylic acid (TCA) cycle intermediate α-ketoglutarate. As shown in this pathway, glutamate dehydrogenase NAD(P)+ produces glutamate by reductive amination of α-ketoglutarate with ammonia. Glutamate is a precursor of proline, ornithine, arginine and glutamine. Other reactions of glutamate biosynthesis are also found. In bacteria, glutamate dehydrogenase and glutamate synthase are both involved in ammonia assimilation. Glutamate synthase (NADPH) (see pathway glutamate biosynthesis I) is widespread in bacteria and is utilized at low concentrations of ammonia. Glutamate dehydrogenase (NADP+) (see pathway glutamate biosynthesis III) does not appear to operate when ammonia is scarce. In fungi and plants, glutamate synthase (NADH) is also involved in ammonia assimilation (see pathway glutamate biosynthesis IV). Plants and cyanobacteria [PMID 10898944] can use a ferredoxin-dependent glutamate synthase (see pathway glutamate biosynthesis V).
